488730.15 (emmamglass/ProbioticsAndWomensHealth): Pyruvate metabolism
Organism: Burkholderia arboris
21 reactions and 57 genes.
The model file names no subsystems; reactions are grouped by the subsystem or pathway that their identifiers have in BiGG, VMH, KEGG or MetaCyc, so a group may be only a fragment of its pathway.
Identifiers like ave:Arcve_0701 are KEGG genes, often of other species, which seem to stand in for this genome's matching genes.

1. Glyoxalase Ii (rxn33079_c), EC 3.1.2.6
   (R)-S-Lactoylglutathione + H2O <-> D-Lactate + GSH + H+  (cytosol)
   Genes: ave:Arcve_0701 or mesm:EJ066_08800 or sti:Sthe_0672 or bsem:WJ12_01085 or aqs:DKK66_06680 or mrb:Mrub_2849 or bsem:WJ12_06320

2. (R)-S-Lactoylglutathione methylglyoxal-lyase (isomerizing) (rxn38132_c), EC 4.4.1.5
   (R)-S-Lactoylglutathione <-> GSH + 2-Oxopropanal  (cytosol)
   Genes: bstl:BBJ41_15245 or acp:A2cp1_0037 or mva:Mvan_5896 or bme:BMEI0164 or syl:AWQ21_09720 or ppi:YSA_06744 or esi:Exig_2163 or asf:SFBM_0457 or lap:ACP90_10780 or kfl:Kfla_2674 or bpy:Bphyt_1481 or arf:AR1Y2_0857 or bme:BMEII0415

3. Aldehyde Dehydrogenase (rxn38862_c), EC 1.2.1.22, 1.2.1.23, 1.2.1.3
   H2O + NAD + 2-Oxopropanal <-> NADH + Pyruvate + 2 H+  (cytosol)
   Genes: bcep:APZ15_26500

4. 'malic' enzyme (rxn37872_c), EC 1.1.1.38, 1.1.1.39
   NAD + L-Malate <-> NADH + CO2 + Pyruvate  (cytosol)
   Genes: cyi:CBM981_0512

5. NTP:pyruvate O2-phosphotransferase (rxn01667_c), EC 2.7.1.40
   NTP + Pyruvate <-> NDP + Phosphoenolpyruvate + H+  (cytosol)
   Genes: bsem:WJ12_13170

6. Phosphoenolpyruvate Carboxylase (rxn32421_c), EC 4.1.1.31
   H2O + CO2 + Phosphoenolpyruvate <-> Phosphate + Oxaloacetate + H+  (cytosol)
   Genes: bpyr:ABD05_02150

7. (S)-Malate:(acceptor) oxidoreductase (rxn00935_c), EC 1.1.5.4
   FAD + L-Malate <-> Oxaloacetate + FADH2  (cytosol)
   Genes: acti:UA75_05545 or bcn:Bcen_4992 or acad:UA74_05540

8. (R)-Lactate:ferricytochrome-c 2-oxidoreductase (rxn30364_c), EC 1.1.2.4
   2 Cytochrome c3+ + D-Lactate <-> Pyruvate + 2 H+ + 2 Cytochrome c2+  (cytosol)
   Genes: bcep:APZ15_07260 or ali:AZOLI_p20492 or haxi:HAALTHF_45650n

9. ATP:pyruvate, water phosphotransferase (rxn33266_c), EC 2.7.9.2
   H2O + ATP + Pyruvate -> Phosphate + AMP + Phosphoenolpyruvate + 3 H+  (cytosol)
   Genes: bcj:BCAL2074 or gvi:glr2690

10. Malate Dehydrogenase (Oxaloacetate Decarboxylating) (Nadp+) (rxn27983_c), EC 1.1.1.40
   NADP + L-Malate <-> NADPH + CO2 + Pyruvate  (cytosol)
   Genes: bch:Bcen2424_3496 or bcon:NL30_18270 or bur:Bcep18194_A3713

11. D-Lactate Dehydrogenase (rxn34235_c), EC 1.1.1.28
   NAD + D-Lactate <-> NADH + Pyruvate + H+  (cytosol)
   Genes: bcm:Bcenmc03_0795

12. L-Lactate Dehydrogenase (Ferricytochrome) (rxn35452_c), EC 1.1.2.3
   2 Cytochrome c3+ + L-Lactate <-> Pyruvate + 2 H+ + 2 Cytochrome c2+  (cytosol)
   Genes: bced:DM42_3492 or bcn:Bcen_3333 or spiu:SPICUR_03650

13. Pyruvate:Ubiquinone Oxidoreductase (rxn02253_c), EC 1.2.5.1
   Ferricytochrome b1 + H2O + Pyruvate <-> Ferrocytochrome b1 + CO2 + Acetate + 2 H+  (cytosol)
   Genes: bpyr:ABD05_19900

14. ATP:acetate adenylyltransferase (rxn32413_c), EC 6.2.1.1
   ATP + Acetate -> Acetyl adenylate + PPi  (cytosol)
   Genes: bsem:WJ12_18680 or bstl:BBJ41_38135 or bcep:APZ15_28140 or aoz:HUE56_26935 or lok:Loa_02491 or pcon:B0A89_14370 or hyb:Q5W_03760 or bpyr:ABD05_12335 or bstl:BBJ41_18025

15. Acetyl Adenylate:Coa Acetyltransferase (rxn33484_c), EC 6.2.1.1
   CoA + Acetyl adenylate <-> AMP + Acetyl-CoA + H+  (cytosol)
   Genes: bsem:WJ12_18680 or bstl:BBJ41_38135 or bcep:APZ15_28140 or aoz:HUE56_26935 or lok:Loa_02491 or pcon:B0A89_14370 or hyb:Q5W_03760 or bpyr:ABD05_12335 or bstl:BBJ41_18025

16. Acetyl-CoA hydrolase (rxn30335_c), EC 3.1.2.1
   H2O + Acetyl-CoA -> CoA + Acetate + H+  (cytosol)
   Genes: aex:Astex_0115

17. Malate Synthase (rxn34244_c), EC 2.3.3.9, 4.1.3.2
   H2O + Acetyl-CoA + Glyoxalate -> CoA + H+ + L-Malate  (cytosol)
   Genes: bch:Bcen2424_5669 or bcj:BCAL2122

18. D-Lactaldehyde Dehydrogenase (rxn33207_c), EC 1.1.1.21, 1.1.1.78, 1.1.1.79
   D-Lactaldehyde + NAD <-> NADH + H+ + 2-Oxopropanal  (cytosol)
   Genes: bsem:WJ12_14845

19. (R)-Lactate Hydro-Lyase (rxn08659_c), EC 4.2.1.130
   H2O + 2-Oxopropanal -> H+ + D-Lactate  (cytosol)
   Genes: amyc:CU254_23335

20. (S)-lactaldehyde:NAD+ oxidoreductase (rxn30087_c), EC 1.2.1.-, 1.2.1.21, 1.2.1.22
   H2O + NAD + L-Lactaldehyde <-> L-Lactate + NADH + 2 H+  (cytosol)
   Genes: bcep:APZ15_26500 or msi:Msm_0467 or mfc:BRM9_0816

21. Acylphosphatase (rxn34196_c), EC 3.6.1.7
   Acetylphosphate + H2O -> Phosphate + Acetate + H+  (cytosol)
   Genes: bmec:WJ16_32025